Organism: Spermophilus dauricus. Proteins placed by automatic annotation (unreviewed entries).

Sub-pathway: L-kynurenine from L-tryptophan
Step 1 of 2: tryptophan 2,3-dioxygenase (EC 1.13.11.11). Genes: TDO2 (A0A8C9PT31)
  L-tryptophan + O2 = N-formyl-L-kynurenine [RHEA:24536]
Step 2 of 2: arylformamidase (EC 3.5.1.9). Genes: AFMID (A0A8C9PX25)
  N-formyl-L-kynurenine + H2O = L-kynurenine + formate + H(+) [RHEA:13009]

Pathway: L-tryptophan degradation via kynurenine pathway (amino-acid degradation) in Spermophilus dauricus.
